Cell wall organisation > hemicellulose > xylan
Eragrostis curvula, MapMan bin assignment (PLAZA 5.0)

Identifier: 21.2.2
Parent bin: Cell wall organisation > hemicellulose
Child terms with annotated genes: Cell wall organisation > hemicellulose > xylan > biosynthesis (34); Cell wall organisation > hemicellulose > xylan > modification and degradation (43)

Cell wall organisation > hemicellulose > xylan > biosynthesis (34):
EJB05_06557, EJB05_07054, EJB05_07794, EJB05_10386, EJB05_16449, EJB05_16450, EJB05_16451, EJB05_17439, EJB05_18236, EJB05_19978, EJB05_21276, EJB05_21516, EJB05_21854, EJB05_21856, EJB05_28937, EJB05_31401, EJB05_31422, EJB05_31883, EJB05_34181, EJB05_35850, EJB05_36934, EJB05_38222, EJB05_38230, EJB05_39931, EJB05_40303,
EJB05_42024, EJB05_44776, EJB05_44778, EJB05_44781, EJB05_46863, EJB05_52871, EJB05_52990, EJB05_54004, EJB05_57702

Cell wall organisation > hemicellulose > xylan > modification and degradation (43):
EJB05_52162 EJB05_53202 EJB05_34740 EJB05_06878 EJB05_46960 EJB05_35060 EJB05_30061 EJB05_31728 EJB05_30095 EJB05_35055 EJB05_56936 EJB05_53190 EJB05_31730 EJB05_54364 EJB05_51862 EJB05_07029 EJB05_57088 EJB05_45197 EJB05_46959 EJB05_03855 EJB05_17725 EJB05_16332 EJB05_03858 EJB05_45064 EJB05_12835
EJB05_10381 EJB05_03859 EJB05_05237 EJB05_30093 EJB05_51861 EJB05_54834 EJB05_16336 EJB05_07041 EJB05_03856 EJB05_30144 EJB05_30050 EJB05_30148 EJB05_36321 EJB05_50766 EJB05_30143 EJB05_54365 EJB05_18636 EJB05_50767
